Histidine biosynthesis in Candidatus Nanohalobia archaeon BNXNv

Genome GCA_029232205.1 (Other_Archaea); 1 of 11 orthologous groups present.

- PrsA, Phosphoribosylpyrophosphate synthetase (COG0462; EC 2.7.6.1): HBNXNv_0749 (WEL23593.1, 201 aa)
  D-ribose 5-phosphate + ATP = 5-phospho-alpha-D-ribose 1-diphosphate + AMP + H(+)
Not found in this genome: HisG (COG0040), HisI2 (COG0140), HisI1 (COG0139), HisA (COG0106), HisF (COG0107), HisH (COG0118), HisB2 (COG0131), HisB1/GmhB (COG0241), HIS2 (COG1387), HisD (COG0141)
